DTDP-L-rhamnose biosynthesis in Sphingomonas abaci

Class: Carbohydrate biosynthesis. Proteins placed by automatic annotation (unreviewed entries).

Member: dTDP-4-dehydrorhamnose 3,5-epimerase (EC 5.1.3.13). Genes: GGQ96_000899 (A0A7W7AGU7)
  dTDP-4-dehydro-6-deoxy-alpha-D-glucose = dTDP-4-dehydro-beta-L-rhamnose [RHEA:16969]
Member: dTDP-4-dehydrorhamnose reductase (EC 1.1.1.133). Genes: GGQ96_000901 (A0A7W7AGX8), GGQ96_001359 (A0A7W7EXP2)
  dTDP-beta-L-rhamnose + NADP(+) = dTDP-4-dehydro-beta-L-rhamnose + NADPH + H(+) [RHEA:21796]
